Protein biosynthesis > organelle machinery > mitochondrial ribosome > large ribosomal subunit proteome > component mtRPL7/L12
Salvia bowleyana, MapMan bin assignment (PLAZA 5.0)

Identifier: 17.7.1.1.8
Parent bin: Protein biosynthesis > organelle machinery > mitochondrial ribosome > large ribosomal subunit proteome

Genes assigned to this bin (5):
SalBow3G1888, SalBow8G3047, SalBow6G0603, SalBow6G4805, SalBow8G3377
